Carbohydrate metabolism > nucleotide sugar biosynthesis > GDP-D-mannose synthesis > GDP-D-mannose pyrophosphorylase
Cyanidioschyzon merolae, MapMan bin assignment (Mercator4 X4, Ensembl Plants 39)

Identifier: 3.8.1.1
Parent bin: Carbohydrate metabolism > nucleotide sugar biosynthesis > GDP-D-mannose synthesis

Genes assigned to this bin (1):
- CYME_CML145C (mannose-1-phosphate guanylyltransferase)
